Path2Models BMID000000140942: Phenylalanine, tyrosine and tryptophan biosynthesis
Organism: Ostreococcus tauri
30 reactions and 18 genes.
The model assigns no subsystems; reactions are grouped by the KEGG pathway of their KEGG reaction, so a group may be only a fragment of its pathway. Arrows are two-way because the pipeline did not curate directions.

1. L-tyrosine:2-oxoglutarate aminotransferase (MNXR32524_i), EC 2.6.1.1, 2.6.1.5, 2.6.1.57, 2.6.1.9
   2-oxoglutarate + L-tyrosine zwitterion <=> 3-(4-hydroxyphenyl)pyruvate + L-glutamate  (intracellular)
   Genes: OT_ostta01g04490 or OT_ostta05g01300 or OT_ostta16g00710

2. L-Tyrosine:oxygen oxidoreductase (deaminating) (MNXR14134_i), EC 1.4.3.2
   H(+) + H2O + dioxygen + L-tyrosine zwitterion <=> H(+) + NH4(+) + 3-(4-hydroxyphenyl)pyruvate + hydrogen peroxide  (intracellular)
   Genes: OT_ostta01g04490 or OT_ostta05g01300

3. L-tyrosine:pyruvate aminotransferase (MNXR18726_i), EC 2.6.1.58
   pyruvate + L-tyrosine zwitterion <=> 3-(4-hydroxyphenyl)pyruvate + L-alanine zwitterion  (intracellular)
   Genes: OT_ostta01g04490 or OT_ostta05g01300

4. L-phenylalanine:pyruvate aminotransferase (MNXR8072_i), EC 2.6.1.58
   pyruvate + L-phenylalanine <=> keto-phenylpyruvate + L-alanine zwitterion  (intracellular)
   Genes: OT_ostta01g04490 or OT_ostta05g01300

5. L-Phenylalanine:2-oxoglutarate aminotransferase (MNXR32168_i), EC 2.6.1.1, 2.6.1.24, 2.6.1.42, 2.6.1.5, 2.6.1.57, 2.6.1.58, 2.6.1.60, 2.6.1.7, 2.6.1.9
   2-oxoglutarate + L-phenylalanine <=> keto-phenylpyruvate + L-glutamate  (intracellular)
   Genes: OT_ostta01g04490 or OT_ostta05g01300 or OT_ostta16g00710

6. Chorismate pyruvate-lyase (amino-accepting) (MNXR32743_i), EC 4.1.3.27
   H(+) + anthranilate + pyruvate + L-glutamate <=> chorismate(2-) + L-glutamine zwitterion  (intracellular)
   Genes: OT_ostta07g01110 or OT_ostta10g02460

7. 5-O-(1-Carboxyvinyl)-3-phosphoshikimate phosphate-lyase (chorismate-forming) (MNXR1160_i), EC 4.2.3.5
   chorismate(2-) + phosphate <=> 5-O-(1-carboxylatovinyl)-3-phosphonatoshikimate  (intracellular)
   Genes: OT_ostta02g03640

8. Phosphoenolpyruvate:3-phosphoshikimate 5-O-(1-carboxyvinyl)-transferase (MNXR4464_i), EC 2.5.1.19
   3-phosphoshikimate + phosphoenolpyruvate <=> 5-O-(1-carboxylatovinyl)-3-phosphonatoshikimate + phosphate  (intracellular)
   Genes: OT_ostta14g02070

9. chorismate pyruvate-lyase (amino-accepting; anthranilate-forming) (MNXR729_i), EC 4.1.3.27
   H(+) + anthranilate + H2O + pyruvate <=> NH4(+) + chorismate(2-)  (intracellular)
   Genes: OT_ostta07g01110 or OT_ostta10g02460

10. L-phenylalanine:NAD+ oxidoreductase (deaminating) (MNXR7121_i), EC 1.4.1.20, 1.4.1.9
   H2O + NAD(+) + L-phenylalanine <=> H(+) + NADH(2-) + NH4(+) + keto-phenylpyruvate  (intracellular)
   Genes: OT_ostta01g04490 or OT_ostta05g01300

11. shikimate:NAD+ 3-oxidoreductase (MNXR56274_i), EC 1.1.1.-, 1.1.1.25, 1.1.1.282
   H(+) + NADH(2-) + 3-Dehydroshikimate <=> shikimate + NAD(+)  (intracellular)
   Genes: OT_ostta12g02610

12. L-arogenate:NAD+ oxidoreductase (MNXR7251_i), EC 1.3.1.43, 1.3.1.79
   NADH(2-) + CO(2) + L-tyrosine zwitterion <=> L-arogenate(1-) + NAD(+)  (intracellular)
   Genes: OT_ostta02g01980

13. L-arogenate hydro-lyase (decarboxylating; L-phenylalanine-forming) (MNXR8552_i), EC 4.2.1.51, 4.2.1.91
   H(+) + L-arogenate(1-) <=> CO(2) + H2O + L-phenylalanine  (intracellular)
   Genes: OT_ostta01g01230

14. 1-(2-Carboxyphenylamino)-1-deoxy-D-ribulose-5-phosphate carboxy-lyase(cyclizing) (MNXR3091_i), EC 4.1.1.48
   H(+) + 1-(2-carboxylatophenylamino)-1-deoxy-D-ribulose 5-phosphate(3-) <=> CO(2) + H2O + (1S,2R)-1-C-(indol-3-yl)glycerol 3-phosphate(2-)  (intracellular)
   Genes: OT_ostta06g04200

15. L-serine hydro-lyase [adding 1-C-(indol-3-yl)glycerol 3-phosphate; L-tryptophan and glyceraldehyde-3-phosphate-forming] (MNXR5139_i), EC 4.2.1.20
   H2O + D-glyceraldehyde 3-phosphate + L-tryptophan zwitterion <=> L-serine + (1S,2R)-1-C-(indol-3-yl)glycerol 3-phosphate(2-)  (intracellular)
   Genes: OT_ostta04g00300 or OT_ostta07g02805

16. (1S,2R)-1-C-(indol-3-yl)glycerol 3-phosphate D-glyceraldehyde-3-phosphate-lyase (MNXR5141_i), EC 4.1.2.8, 4.2.1.20
   indole + D-glyceraldehyde 3-phosphate <=> (1S,2R)-1-C-(indol-3-yl)glycerol 3-phosphate(2-)  (intracellular)
   Genes: OT_ostta04g00300

17. L-serine hydro-lyase (adding indole; L-tryptophan-forming) (MNXR5140_i), EC 4.2.1.122, 4.2.1.20
   H2O + L-tryptophan zwitterion <=> indole + L-serine  (intracellular)
   Genes: OT_ostta07g02805 or OT_ostta04g00300

18. prephenate hydro-lyase (decarboxylating; phenylpyruvate-forming) (MNXR4404_i), EC 1.3.1.12, 4.2.1.51, 4.2.1.91
   H(+) + prephenate <=> CO(2) + H2O + keto-phenylpyruvate  (intracellular)
   Genes: OT_ostta01g01230

19. L-arogenate:NADP+ oxidoreductase (MNXR8606_i), EC 1.3.1.43, 1.3.1.78, 1.3.1.79
   CO(2) + NADPH + L-tyrosine zwitterion <=> NADP(+) + L-arogenate(1-)  (intracellular)
   Genes: OT_ostta02g01980

20. L-arogenate:2-oxoglutarate aminotransferase (MNXR8691_i), EC 2.6.1.57, 2.6.1.78
   oxaloacetate + L-arogenate(1-) <=> L-aspartate(1-) + prephenate  (intracellular)
   Genes: OT_ostta16g00710

21. L-arogenate:2-oxoglutarate aminotransferase (MNXR33976_i), EC 2.6.1.79
   2-oxoglutarate + L-arogenate(1-) <=> prephenate + L-glutamate  (intracellular)
   Genes: OT_ostta16g00710

22. Shikimate:NADP+ 3-oxidoreductase (MNXR55917_i), EC 1.1.1.25, 1.1.1.282
   H(+) + NADPH + 3-Dehydroshikimate <=> NADP(+) + shikimate  (intracellular)
   Genes: OT_ostta12g02610

23. ATP:shikimate 3-phosphotransferase (MNXR4842_i), EC 2.7.1.71
   H(+) + 3-phosphoshikimate + ADP <=> ATP + shikimate  (intracellular)
   Genes: OT_ostta14g02775

24. Shikimate:pyrroloquinoline-quinone 3-oxidoreductase (MNXR59365_i), EC 1.1.5.8, 1.1.99.25
   3-Dehydroshikimate + pyrroloquinoline quinol(3-) <=> pyrroloquinoline quinone + shikimate  (intracellular)
   Genes: OT_ostta12g02610

25. L-Phenylalanine:oxygen oxidoreductase (deaminating) (MNXR10200_i), EC 1.4.3.2
   H2O + dioxygen + L-phenylalanine <=> NH4(+) + keto-phenylpyruvate + hydrogen peroxide  (intracellular)
   Genes: OT_ostta01g04490 or OT_ostta05g01300

26. Phosphoenolpyruvate:D-erythrose-4-phosphate C-(1-carboxyvinyl)transferase (phosphate hydrolysing, 2-carboxy-2-oxoethyl-forming) (MNXR1486_i), EC 2.5.1.54, 4.1.2.15
   H2O + D-erythrose 4-phosphate(2-) + phosphoenolpyruvate <=> 7-phospho-2-dehydro-3-deoxy-D-arabino-heptonate + phosphate  (intracellular)
   Genes: OT_ostta06g03260

27. 2-Dehydro-3-deoxy-D-arabino-heptonate 7-phosphate phosphate-lyase (cyclyzing) (MNXR1594_i), EC 4.2.3.4, 4.6.1.3
   (-)-3-dehydroquinate + phosphate <=> 7-phospho-2-dehydro-3-deoxy-D-arabino-heptonate  (intracellular)
   Genes: OT_ostta05g01820

28. N-(5-Phospho-D-ribosyl)anthranilate:pyrophosphate phosphoribosyl-transferase (MNXR55047_i), EC 2.4.2.18
   anthranilate + 5-phosphoribosyl diphosphate <=> diphosphate(3-) + N-(5-phosphonato-beta-D-ribosyl)anthranilate  (intracellular)
   Genes: OT_ostta06g01710

29. N-(5-Phospho-beta-D-ribosyl)anthranilate ketol-isomerase (MNXR4422_i), EC 5.3.1.24
   N-(5-phosphonato-beta-D-ribosyl)anthranilate <=> 1-(2-carboxylatophenylamino)-1-deoxy-D-ribulose 5-phosphate(3-)  (intracellular)
   Genes: OT_ostta11g03090

30. 3-Dehydroquinate hydro-lyase (MNXR55233_i), EC 4.2.1.10
   H2O + 3-Dehydroshikimate <=> (-)-3-dehydroquinate  (intracellular)
   Genes: OT_ostta12g02610